# Phosphonate and phosphinate metabolism - Atta colombica
KEGG pathway acoc00440
Organism: Atta colombica (Eukaryotes > Animals > Insects > Hymenoptera)
Genes are placed on KEGG's reference pathway by orthology. The organism may not use every step.
Only part of this genome's gene assignments is listed here.
Class: Metabolism > Metabolism of other amino acids

Natural products containing carbon-phosphorous bonds, so-called C-P compounds, are derivatives of phosphonate and phosphinate with substitution of alkyl group for hydrogen of phosphorus-hydrogen bonds. C-P compounds have been found in many organisms, but only protists and bacteria, mostly Actinobacteria, have biosynthetic capacity. A common reaction in the biosynthetic pathway is C-P bond forming reaction from phosphoenolpyruvate (PEP) to phosphonopyruvate (PnPy) catalyzed by PEP phosphomutase. 2-Aminoethylphosphonate (AEP) is the most abundant C-P compound in the natural world. AEP derivatives include phosphonoprotein, phosphonoglycan, and phosphonolipid. Other known C-P compounds are bioactive substances used in medicine (antibiotics) and agriculture (herbicide) such as fosfomycin, FR-33289, rhizocticin, and bialaphos.

## Reactions
* 2-Aminoethylphosphonate => CMP-2-aminoethylphosphonate. CTP + 2-Aminoethylphosphonate <=> Diphosphate + CMP-2-aminoethylphosphonate (R04247, EC 2.7.7.14). Catalysed by ethanolamine-phosphate cytidylyltransferase: Pect (108688512).
* CMP-2-aminoethylphosphonate => Diacylglyceryl-2-aminoethylphosphonate. CMP-2-aminoethylphosphonate + 1,2-Diacyl-sn-glycerol <=> CMP + Diacylglyceryl-2-aminoethylphosphonate (R04920, EC 2.7.8.1). Catalysed by ethanolaminephosphotransferase: 108691410; choline/ethanolamine phosphotransferase: bbc (108687319).
* N-Trimethyl-2-aminoethylphosphonate => CMP-N-trimethyl-2-aminoethylphosphonate. CTP + N-Trimethyl-2-aminoethylphosphonate <=> Diphosphate + CMP-N-trimethyl-2-aminoethylphosphonate (R02590, EC 2.7.7.15). Catalysed by choline-phosphate cytidylyltransferase: 108686334.
* CMP-N-trimethyl-2-aminoethylphosphonate => Diacylglyceryl-N-trimethyl-2-aminoethylphosphonate. CMP-N-trimethyl-2-aminoethylphosphonate + 1,2-Diacyl-sn-glycerol <=> CMP + Diacylglyceryl-N-trimethyl-2-aminoethylphosphonate (R04922, EC 2.7.8.2). Catalysed by choline/ethanolamine phosphotransferase: bbc.
